Organism: Citrus clementina
Source: MapMan bin assignment (PLAZA 5.0)

Genes assigned to this bin (2):
- Ciclev10023849m.g
- LOC18031831 (probable ribonuclease P/MRP protein subunit POP5)

MapMan bin: RNA processing > ribonuclease activities > RNA-dependent RNase P complex > component RPP14/POP5
Identifier: 16.6.3.5
Parent bin: RNA processing > ribonuclease activities > RNA-dependent RNase P complex
